Pyridoxine 5'-phosphate biosynthesis in Salegentibacter echinorum

Class: Cofactor biosynthesis. Proteins placed by automatic annotation (unreviewed entries).

Sub-pathway: pyridoxine 5'-phosphate from D-erythrose 4-phosphate
Step 3 of 5: phosphoserine transaminase (EC 2.6.1.52). Genes: serC (SAMN05444483_1067, A0A1M5HUU1)
  4-(phosphooxy)-L-threonine + 2-oxoglutarate = (R)-3-hydroxy-2-oxo-4-phosphooxybutanoate + L-glutamate [RHEA:16573]
  O-phospho-L-serine + 2-oxoglutarate = 3-phosphooxypyruvate + L-glutamate [RHEA:14329]
Step 5 of 5: pyridoxine 5'-phosphate synthase (EC 2.6.99.2). Genes: pdxJ (SAMN05444483_10528, A0A1M5H841)
  3-amino-2-oxopropyl phosphate + 1-deoxy-D-xylulose 5-phosphate = pyridoxine 5'-phosphate + phosphate + 2 H2O + H(+) [RHEA:15265]
